Organism: Solanum lycopersicum. Proteins placed by automatic annotation (unreviewed entries).

Member: molybdopterin synthase (EC 2.8.1.12). Genes: LOC101243795 (A0A3Q7GZF1)
  2 [molybdopterin-synthase sulfur-carrier protein]-C-terminal-Gly-aminoethanethioate + cyclic pyranopterin phosphate + H2O = molybdopterin + 2 [molybdopterin-synthase sulfur-carrier protein]-C-terminal Gly-Gly + 2 H(+) [RHEA:26333]
Member: molybdopterin molybdotransferase (EC 2.10.1.1); molybdopterin adenylyltransferase (EC 2.7.7.75). Genes: LOC101253012 (A0A3Q7E9C5)
  adenylyl-molybdopterin + molybdate = Mo-molybdopterin + AMP + H(+) [RHEA:35047]
  molybdopterin + ATP + H(+) = adenylyl-molybdopterin + diphosphate [RHEA:31331]
Member: molybdopterin-synthase adenylyltransferase (EC 2.7.7.80); molybdopterin synthase sulfurtransferase (EC 2.8.1.11). Genes: LOC101267426 (A0A3Q7HIG7)
  [molybdopterin-synthase sulfur-carrier protein]-C-terminal Gly-Gly + ATP + H(+) = [molybdopterin-synthase sulfur-carrier protein]-C-terminal Gly-Gly-AMP + diphosphate [RHEA:43616]
  [molybdopterin-synthase sulfur-carrier protein]-C-terminal Gly-Gly-AMP + S-sulfanyl-L-cysteinyl-[cysteine desulfurase] + AH2 = [molybdopterin-synthase sulfur-carrier protein]-C-terminal-Gly-aminoethanethioate + L-cysteinyl-[cysteine desulfurase] + A + AMP + 2 H(+) [RHEA:48612]
Member: cyclic pyranopterin monophosphate synthase (EC 4.6.1.17). Genes: LOC101247025 (A0A3Q7GN31)
  (8S)-3',8-cyclo-7,8-dihydroguanosine 5'-triphosphate = cyclic pyranopterin phosphate + diphosphate [RHEA:49580]
Member: cyclic pyranopterin monophosphate synthase (EC 4.6.1.17); GTP 3',8-cyclase (EC 4.1.99.22). Genes: LOC101248709 (A0A3Q7F0J0)
  (8S)-3',8-cyclo-7,8-dihydroguanosine 5'-triphosphate = cyclic pyranopterin phosphate + diphosphate [RHEA:49580]
  GTP + AH2 + S-adenosyl-L-methionine = (8S)-3',8-cyclo-7,8-dihydroguanosine 5'-triphosphate + 5'-deoxyadenosine + L-methionine + A + H(+) [RHEA:49576]
Other members. Genes: LOC101259389 (A0A3Q7FC00)

Pathway: molybdopterin biosynthesis (cofactor biosynthesis) in Solanum lycopersicum.
